UMP biosynthesis via salvage pathway in Amycolatopsis cihanbeyliensis

Class: Pyrimidine metabolism. Proteins placed by automatic annotation (unreviewed entries).

Sub-pathway: UMP from uracil
Step 1 of 1: uracil phosphoribosyltransferase (EC 2.4.2.9). Genes: upp (FB471_4444, A0A542DNF7)
  UMP + diphosphate = 5-phospho-alpha-D-ribose 1-diphosphate + uracil [RHEA:13017]
